# External stimuli response > light > red/far red light > transcriptional regulator (PIF)

Organism: Oryza sativa ssp. japonica
Source: MapMan bin assignment (PLAZA 5.0)

Genes assigned to this bin (4):
LOC4337752 LOC4334324 LOC4327916 LOC4352761

Identifier: 26.1.1.7
Parent bin: External stimuli response > light > red/far red light
